3-deoxy-D-manno-octulosonate biosynthesis in Cochleicola gelatinilyticus

Class: Carbohydrate biosynthesis. Proteins placed by automatic annotation (unreviewed entries).

Sub-pathway: 3-deoxy-D-manno-octulosonate from D-ribulose 5-phosphate
Step 2 of 3: 3-deoxy-8-phosphooctulonate synthase (EC 2.5.1.55). Genes: ULVI_00325 (A0A167KEY0)
  D-arabinose 5-phosphate + phosphoenolpyruvate + H2O = 3-deoxy-alpha-D-manno-2-octulosonate-8-phosphate + phosphate [RHEA:14053]
